CMP-3-deoxy-D-manno-octulosonate biosynthesis in Gemmatimonas groenlandica

Class: Nucleotide-sugar biosynthesis. Proteins placed by automatic annotation (unreviewed entries).

Sub-pathway: CMP-3-deoxy-D-manno-octulosonate from 3-deoxy-D-manno-octulosonate and CTP
Step 1 of 1: 3-deoxy-manno-octulosonate cytidylyltransferase (EC 2.7.7.38). Genes: kdsB (HKW67_05915, A0A6M4INR5)
  3-deoxy-alpha-D-manno-oct-2-ulosonate + CTP = CMP-3-deoxy-beta-D-manno-octulosonate + diphosphate [RHEA:23448]
